DTTP biosynthesis in Natronorubrum aibiense

Class: Pyrimidine metabolism. Proteins placed by automatic annotation (unreviewed entries).

Member: thymidylate synthase (EC 2.1.1.45). Genes: thyA (GCU68_14105, A0A5P9P638)
  dUMP + (6R)-5,10-methylene-5,6,7,8-tetrahydrofolate = 7,8-dihydrofolate + dTMP [RHEA:12104]
